Sulfur metabolism - Paracoccus aminophilus
KEGG pathway pami00920
Organism: Paracoccus aminophilus (Prokaryotes > Bacteria > Alphaproteobacteria > Paracoccus)
Projected from a reference pathway through KEGG orthologs, so not all of it need apply to this organism.
Class: Metabolism > Energy metabolism

Sulfur is an essential element for life and the metabolism of organic sulfur compounds plays an important role in the global sulfur cycle. Sulfur occurs in various oxidation states ranging from +6 in sulfate to -2 in sulfide (H2S). Sulfate reduction can occur in both an energy consuming assimilatory pathway and an energy producing dissimilatory pathway. The assimilatory pathway, which is found in a wide range of organisms, produces reduced sulfur compounds for the biosynthesis of S-containing amino acids and does not lead to direct excretion of sulfide. In the dissimilatory pathway, which is restricted to obligatory anaerobic bacterial and archaeal lineages, sulfate (or sulfur) is the terminal electron acceptor of the respiratory chain producing large quantities of inorganic sulfide. Both pathways start from the activation of sulfate by reaction with ATP to form adenylyl sulfate (APS). In the assimilatory pathway APS is converted to 3'-phosphoadenylyl sulfate (PAPS) and then reduced to sulfite, and sulfite is further reduced to sulfide by the assimilatory sulfite reductase. In the dissimilatory pathway APS is directly reduced to sulfite, and sulfite is further reduced to sulfide by the dissimilatory sulfite reductase. The capacity for oxidation of sulfur is quite widespread among bacteria and archaea, comprising phototrophs and chemolithoautotrophs. The SOX (sulfur-oxidation) system is a well-known sulfur oxidation pathway and is found in both photosynthetic and non-photosynthetic sulfur-oxidizing bacteria. Green sulfur bacteria and purple sulfur bacteria carry out anoxygenic photosynthesis with reduced sulfur compounds such as sulfide and elemental sulfur, as well as thiosulfate (in some species with the SOX system), as the electron donor for photoautotrophic growth. In some chemolithoautotrophic sulfur oxidizers (such as Thiobacillus denitrificans), it has been suggested that dissimilatory sulfur reduction enzymes operate in the reverse direction, forming a sulfur oxidation pathway from sulfite to APS and then to sulfate.

Cysteine biosynthesis, serine => cysteine (module M00021, complete in this genome)
(1) L-Serine => O-Acetyl-L-serine. L-Serine + Acetyl-CoA <=> O-Acetyl-L-serine + CoA (R00586, EC 2.3.1.30). Catalysed by serine O-acetyltransferase: JCM7686_1192, JCM7686_0609, JCM7686_pAMI5p008.
(2) O-Acetyl-L-serine + Hydrogen sulfide => L-Cysteine. O-Acetyl-L-serine + Hydrogen sulfide <=> L-Cysteine + Acetate (R00897, EC 2.5.1.47). Catalysed by cysteine synthase: JCM7686_1027, JCM7686_pAMI5p186.

Assimilatory sulfate reduction, sulfate => H2S (module M00176, partly present)
(1) Sulfate <=> Adenylyl sulfate. ATP + Sulfate <=> Diphosphate + Adenylyl sulfate (R00529, EC 2.7.7.4). Catalysed by bifunctional enzyme CysN/CysC: JCM7686_pAMI6p040; sulfate adenylyltransferase subunit 2: JCM7686_pAMI6p039.
(2) Adenylyl sulfate => 3'-Phosphoadenylyl sulfate. ATP + Adenylyl sulfate <=> ADP + 3'-Phosphoadenylyl sulfate (R00509, EC 2.7.1.25). Catalysed by bifunctional enzyme CysN/CysC: JCM7686_pAMI6p040.
(3) 3'-Phosphoadenylyl sulfate => Sulfite. Thioredoxin + 3'-Phosphoadenylyl sulfate <=> Thioredoxin disulfide + Sulfite + Adenosine 3',5'-bisphosphate (R02021, EC 1.8.4.8). Catalysed by phosphoadenosine phosphosulfate reductase: JCM7686_0466.
(4) Sulfite <=> Hydrogen sulfide. Hydrogen sulfide + 3 NADP+ + 3 H2O <=> Sulfite + 3 NADPH + 3 H+ (R00858, EC 1.8.1.2). Catalysed by sulfite reductase (NADPH) hemoprotein beta-component: JCM7686_0465.

Dimethylsulfoniopropionate (DMSP) degradation, demethylation pathway, DMSP => methanethiol (module M00990, partly present)
(1) S,S-Dimethyl-beta-propiothetin => 3-(Methylthio)propanoate. Reaction R10333. No gene is listed for this step.
(2) 3-(Methylthio)propanoate => 3-(Methylthio)propanoyl-CoA. ATP + 3-(Methylthio)propanoate + CoA <=> AMP + Diphosphate + 3-(Methylthio)propanoyl-CoA (R10820, EC 6.2.1.44). Catalysed by 3-(methylthio)propionyl---CoA ligase: JCM7686_0203.
(3) 3-(Methylthio)propanoyl-CoA => 3-(Methylthio)acryloyl-CoA. 3-(Methylthio)propanoyl-CoA + Acceptor <=> 3-(Methylthio)acryloyl-CoA + Reduced acceptor (R11130, EC 1.3.99.41). Catalysed by 3-(methylsulfanyl)propanoyl-CoA dehydrogenase: JCM7686_0629, JCM7686_0260.
(4) 3-(Methylthio)acryloyl-CoA => Methanethiol + Acetaldehyde. Reaction R10936. No gene is listed for this step.

Further reactions
Thiosulfate => Sulfate. Thiosulfate + 5 H2O + 8 Ferricytochrome c <=> 2 Sulfate + 8 Ferrocytochrome c + 10 H+ (R10151). Catalysed by sulfur-oxidizing protein SoxY: JCM7686_3387.
3'-Phosphoadenylyl sulfate => Adenylyl sulfate. 3'-Phosphoadenylyl sulfate + H2O <=> Adenylyl sulfate + Orthophosphate (R00508, EC 3.1.3.7). Catalysed by 3'(2'), 5'-bisphosphate nucleotidase: JCM7686_3034.
O-Succinyl-L-homoserine + Hydrogen sulfide => Succinate + L-Homocysteine. O-Succinyl-L-homoserine + Hydrogen sulfide <=> L-Homocysteine + Succinate (R01288, EC 2.5.1.-). Catalysed by O-succinylhomoserine sulfhydrylase: JCM7686_0941.
Hydrogen sulfide => Polysulfide. n Hydrogen sulfide + n Quinone <=> Polysulfide + n Hydroquinone (R10152, EC 1.8.5.4). Catalysed by sulfide:quinone oxidoreductase: JCM7686_pAMI8p141.
Thiosulfate => Sulfite. Thiosulfate + Cyanide ion <=> Sulfite + Thiocyanate (R01931, EC 2.8.1.1). Catalysed by thiosulfate/3-mercaptopyruvate sulfurtransferase: JCM7686_0436, JCM7686_pAMI1p096.
L-Homoserine => O-Succinyl-L-homoserine. Succinyl-CoA + L-Homoserine <=> CoA + O-Succinyl-L-homoserine (R01777, EC 2.3.1.46). Catalysed by homoserine O-succinyltransferase/O-acetyltransferase: JCM7686_0677.
Alkanesulfonate => Sulfite. Alkanesulfonate + Reduced FMN + Oxygen <=> Aldehyde + FMN + Sulfite + H2O (R07210, EC 1.14.14.5). Catalysed by FMN reductase: JCM7686_2742; alkanesulfonate monooxygenase: JCM7686_pAMI4p100.
Methanesulfonic acid => Sulfite. Methanesulfonic acid + Reduced FMN + Oxygen <=> FMN + Sulfite + H2O + Formaldehyde (R10206, EC 1.14.14.34, 1.14.14.5). Catalysed by FMN reductase: JCM7686_2742; alkanesulfonate monooxygenase: JCM7686_pAMI4p100.

Other genes on the map
JCM7686_1201: sulfate transport system, periplasmic protein [K02048]
JCM7686_0897: ABC-type sulfate transport system, periplasmic component [K23163]
JCM7686_1200: sulfate transport system, permease protein [K02046]
JCM7686_0898: ABC-type sulfate transport system, permease component [K02046]
JCM7686_1199: sulfate transport system, permease protein [K02047]
JCM7686_0899: ABC-type sulfate transport system, permease component [K02047]
JCM7686_1202: sulfate transport system, ATP-binding protein [K02045; EC 7.3.2.3]
JCM7686_0900: ABC-type sulfate/molybdate transport systems, ATPase component [K02045; EC 7.3.2.3]
JCM7686_pAMI4p371: ABC-type taurine transport system, periplasmic component [K15551]
JCM7686_pAMI4p373: ABC-type proline/glycine betaine transport systems, permease component [K15552]
JCM7686_pAMI4p372: ABC-type taurine transport system, ATPase component [K10831; EC 7.6.2.7]
JCM7686_pAMI4p279: ABC-type nitrate/sulfonate/bicarbonate transport systems, periplasmic component [K15553]
JCM7686_pAMI5p129: ABC-type nitrate/sulfonate/bicarbonate transport systems [K15553]
JCM7686_pAMI6p033: ABC-type nitrate/sulfonate/bicarbonate transport systems, periplasmic component [K15553]
JCM7686_1308: ABC-type nitrate/sulfonate/bicarbonate transport systems, periplasmic components [K15553]
JCM7686_1307: sulfonate/nitrate/taurine transport system, permease protein [K15554]
JCM7686_pAMI4p278: ABC-type nitrate/sulfonate/bicarbonate transport system, permease component [K15554]
JCM7686_pAMI5p127: ABC-type nitrate/sulfonate/bicarbonate transport system, permease component [K15554]
JCM7686_pAMI5p128: ABC-type nitrate/sulfonate/bicarbonate transport system, permease component [K15554]
JCM7686_pAMI6p034: ABC-type nitrate/sulfonate/bicarbonate transport system, permease component [K15554]
JCM7686_pAMI6p035: ABC-type nitrate/sulfonate/bicarbonate transport system, permease component [K15554]
JCM7686_1306: sulfonate/nitrate/taurine transport system, ATP-binding protein [K15555; EC 7.6.2.14]
JCM7686_pAMI4p277: ABC-type nitrate/sulfonate/bicarbonate transport system, ATPase component [K15555; EC 7.6.2.14]
JCM7686_pAMI5p126: ABC-type nitrate/sulfonate/bicarbonate transport system [K15555; EC 7.6.2.14]
JCM7686_pAMI6p036: ABC-type nitrate/sulfonate/bicarbonate transport system, ATPase component [K15555; EC 7.6.2.14]

Modules complete in this genome
Cysteine biosynthesis, serine => cysteine (M00021)
